Organism: Gordonia soli NBRC 108243. Proteins placed by automatic annotation (unreviewed entries).

Sub-pathway: glycine from L-serine
Step 1 of 1: glycine hydroxymethyltransferase (EC 2.1.2.1). Genes: glyA (GS4_39_00220, M0QQZ7), glyA (GS4_35_00480, M0QRX2)
  (6R)-5,10-methylene-5,6,7,8-tetrahydrofolate + glycine + H2O = (6S)-5,6,7,8-tetrahydrofolate + L-serine [RHEA:15481]

Pathway: glycine biosynthesis (amino-acid biosynthesis) in Gordonia soli NBRC 108243.
